Valine, leucine and isoleucine biosynthesis - Eptesicus fuscus (big brown bat)
KEGG pathway efus00290
Organism: Eptesicus fuscus (big brown bat) (Eukaryotes > Animals > Mammals > Chiroptera)
Genes are placed on KEGG's reference pathway by orthology. The organism may not use every step.
Class: Metabolism > Amino acid metabolism

Reactions:
* 3-Methyl-2-oxobutanoic acid => L-Valine. L-Valine + 2-Oxoglutarate <=> 3-Methyl-2-oxobutanoic acid + L-Glutamate (R01214, EC 2.6.1.42). Catalysed by branched-chain amino acid aminotransferase: BCAT1 (103285153), BCAT2 (103297652).
* (S)-3-Methyl-2-oxopentanoic acid => L-Isoleucine. L-Isoleucine + 2-Oxoglutarate <=> (S)-3-Methyl-2-oxopentanoic acid + L-Glutamate (R02199, EC 2.6.1.42). Catalysed by branched-chain amino acid aminotransferase: BCAT1, BCAT2.
* L-Threonine => 2-Oxobutanoate. L-Threonine <=> 2-Oxobutanoate + Ammonia (R00996, EC 4.3.1.19). Catalysed by L-serine/L-threonine ammonia-lyase: SDS (103287073), SDSL (103287074).
* L-Leucine <=> 4-Methyl-2-oxopentanoate. L-Leucine + 2-Oxoglutarate <=> 4-Methyl-2-oxopentanoate + L-Glutamate (R01090, EC 2.6.1.42). Catalysed by branched-chain amino acid aminotransferase: BCAT1, BCAT2.

Compounds on the reference map, across all species:
Pyruvate; Acetyl-CoA; 2-Oxobutanoate; L-Leucine; 3-Methyl-2-oxobutanoic acid; L-Valine; L-Threonine; 4-Methyl-2-oxopentanoate; L-Isoleucine; (S)-3-Methyl-2-oxopentanoic acid; 2-Methylmaleate; alpha-Isopropylmalate; (R)-2-Methylmalate; 2-Isopropylmaleate; 3-Hydroxy-3-methyl-2-oxobutanoic acid; (2S)-2-Isopropyl-3-oxosuccinate; (R)-2,3-Dihydroxy-3-methylbutanoate; (2R,3S)-3-Isopropylmalate; (S)-2-Aceto-2-hydroxybutanoate; (R)-2,3-Dihydroxy-3-methylpentanoate; (S)-2-Acetolactate; D-erythro-3-Methylmalate; (R)-3-Hydroxy-3-methyl-2-oxopentanoate

Related pathways:
* Glycine, serine and threonine metabolism; Valine, leucine and isoleucine degradation; Pyruvate metabolism
